Peptidyl-diphthamide biosynthesis in Copsychus sechellarum

Class: Protein modification. Proteins placed by automatic annotation (unreviewed entries).

Member: diphthine--ammonia ligase (EC 6.3.1.14). Genes: Dph6 (COPSEC_R00235, A0A851UWF2)
  diphthine-[translation elongation factor 2] + NH4(+) + ATP = diphthamide-[translation elongation factor 2] + AMP + diphosphate + H(+) [RHEA:19753]
Member: 2-(3-amino-3-carboxypropyl)histidine synthase (EC 2.5.1.108). Genes: Dph1 (COPSEC_R07314, A0A851VI31)
  L-histidyl-[translation elongation factor 2] + S-adenosyl-L-methionine = 2-[(3S)-amino-3-carboxypropyl]-L-histidyl-[translation elongation factor 2] + S-methyl-5'-thioadenosine + H(+) [RHEA:36783]
Member: diphthine methyl ester synthase (EC 2.1.1.314). Genes: Dph5 (COPSEC_R06220, A0A851VD31)
  2-[(3S)-amino-3-carboxypropyl]-L-histidyl-[translation elongation factor 2] + 4 S-adenosyl-L-methionine = diphthine methyl ester-[translation elongation factor 2] + 4 S-adenosyl-L-homocysteine + 3 H(+) [RHEA:42652]
Other members. Genes: Dph2 (COPSEC_R11990, A0A851VLE7)
